MapMan bin: Cell cycle organisation > DNA replication > elongation > single-stranded-DNA binding RPA complex > component RPA3
Species: Gossypium hirsutum
Database: MapMan bin assignment (PLAZA 5.0)
Identifier: 13.2.3.5.3
Parent bin: Cell cycle organisation > DNA replication > elongation > single-stranded-DNA binding RPA complex

Genes assigned to this bin (2):
- Gohir.A11G319200
- Gohir.D11G338500
